Organism: Prunus persica
Source: PlantRegMap
Method: promoter motif matches that lie in conserved elements or pass the FunTFBS conservation filter

Targets with a functional binding site (FunTFBS) (25):
Prupe.1G481100, Prupe.1G531500, Prupe.2G149400, Prupe.3G187200, Prupe.3G196900, Prupe.3G268600, Prupe.3G309800, Prupe.4G016000, Prupe.4G016100, Prupe.4G023800, Prupe.4G255100, Prupe.5G033000, Prupe.5G034600, Prupe.5G061700, Prupe.5G131600, Prupe.5G226900, Prupe.6G140500, Prupe.6G236700, Prupe.6G249400, Prupe.6G264000, Prupe.6G279400, Prupe.6G305600, Prupe.7G105100, Prupe.7G105200, Prupe.8G089800

Targets with a motif in a conserved element (57):
Prupe.3G287200, Prupe.4G178800, Prupe.5G231800, Prupe.4G267200, Prupe.7G146200, Prupe.1G084300, Prupe.1G479400, Prupe.5G225100, Prupe.8G181600, Prupe.1G252700, Prupe.5G168400, Prupe.6G114500, Prupe.8G114000, Prupe.6G102300, Prupe.8G227500, Prupe.6G159300, Prupe.3G034500, Prupe.3G141700, Prupe.3G099400, Prupe.1G308700, Prupe.3G230300, Prupe.1G368300, Prupe.5G080400, Prupe.4G127900, Prupe.3G107100,
Prupe.1G229500, Prupe.6G003200, Prupe.3G074300, Prupe.2G194500, Prupe.3G016900, Prupe.6G035800, Prupe.7G037900, Prupe.1G221000, Prupe.1G335800, Prupe.5G139800, Prupe.3G149000, Prupe.6G235900, Prupe.3G115300, Prupe.6G356000, Prupe.3G287700, Prupe.7G231400, Prupe.1G190500, Prupe.2G188300, Prupe.5G064400, Prupe.4G148800, Prupe.3G037300, Prupe.6G307500, Prupe.6G056500, Prupe.6G202600, Prupe.7G153200,
Prupe.1G222100, Prupe.4G231400, Prupe.5G010700, Prupe.3G295700, Prupe.5G136500, Prupe.5G049000, Prupe.4G082300

Regulon: Prupe.3G048600 targets
